# Nitrogen metabolism - Pyrobaculum calidifontis
KEGG pathway pcl00910
Organism: Pyrobaculum calidifontis (Prokaryotes > Archaea > Thermoproteota > Pyrobaculum)
Genes are placed on KEGG's reference pathway by orthology. The organism may not use every step.
Class: Metabolism > Energy metabolism

The biological process of the nitrogen cycle is a complex interplay among different microorganisms catalyzing different reactions, where nitrogen is found in various oxidation states ranging from +5 in nitrate to -3 in ammonia. The core nitrogen cycle involves four reduction pathways and two oxidation pathways. Nitrogen fixation is the process of reducing atmospheric molecular nitrogen to ammonia, a biologically useful reduced form incorporated into amino acids and other vital compounds. The ability of fixing atmospheric nitrogen by the nitrogenase enzyme complex is present in restricted prokaryotes (diazotrophs). The other reduction pathways are assimilatory nitrate reduction and dissimilatory nitrate reduction both for conversion to ammonia, and denitrification. Denitrification is a respiration in which nitrate or nitrite is reduced as a terminal electron acceptor under low oxygen or anoxic conditions, producing gaseous nitrogen compounds (N2, NO and N2O) to the atmosphere. The two oxidation pathways are nitrification and anaerobic ammonium oxidation (anammox). Nitrification is the oxidation of ammonia (NH3) with oxygen into nitrite followed by the oxidation of nitrite into nitrate. The first step is performed by ammonia-oxidizing microorganisms (e.g., Nitrosomonas and Nitrosococcus) and the second step by nitrite-oxidizing microorganisms (e.g., Nitrobacter). Anammox is a biochemical process of oxidizing ammonium (NH4+) into dinitrogen gas (N2) using nitrite as an electron acceptor. It occurs in the anammoxosome, a membrane bound compartment inside the cytoplasm, of anammox bacteria (e.g., Planctomycetes).

Reactions
  Nitric oxide => Nitrous oxide. 2 Nitric oxide + 2 Ferrocytochrome c + 2 H+ <=> Nitrous oxide + 2 Ferricytochrome c + H2O (R00294, EC 1.7.2.5). Catalysed by nitric oxide reductase subunit B: Pcal_1908.
  Nitrous oxide => Nitrogen. Nitrogen + 2 Ferricytochrome c + H2O <=> Nitrous oxide + 2 Ferrocytochrome c + 2 H+ (R02804, EC 1.7.2.4). Catalysed by nitrous-oxide reductase: Pcal_1928.
  Nitrate <=> Nitrite. Nitrite + Acceptor + H2O <=> Nitrate + Reduced acceptor (R00798, EC 1.7.99.-). Catalysed by nitrate reductase / nitrite oxidoreductase, alpha subunit: Pcal_1907; nitrate reductase / nitrite oxidoreductase, beta subunit: Pcal_1906.
  Nitrate => Nitrite. Nitrate + Hydroquinone <=> Nitrite + Quinone + H2O (R09497, EC 1.7.5.1). Catalysed by nitrate reductase / nitrite oxidoreductase, alpha subunit: Pcal_1907; nitrate reductase / nitrite oxidoreductase, beta subunit: Pcal_1906.
  Carbamoyl phosphate => Carbamate. ATP + Carbamate <=> ADP + Carbamoyl phosphate (R01395, EC 2.7.2.2). Catalysed by carbamate kinase: Pcal_0529.
  Ammonia => L-Glutamine. ATP + L-Glutamate + Ammonia <=> ADP + Orthophosphate + L-Glutamine (R00253, EC 6.3.1.2). Catalysed by glutamine synthetase: Pcal_1609.
  L-Glutamate <=> Ammonia. L-Glutamate + NAD+ + H2O <=> 2-Oxoglutarate + Ammonia + NADH + H+ (R00243, EC 1.4.1.2). Catalysed by glutamate dehydrogenase: Pcal_1031.
  L-Glutamate <=> Ammonia. L-Glutamate + NADP+ + H2O <=> 2-Oxoglutarate + Ammonia + NADPH + H+ (R00248, EC 1.4.1.13). Catalysed by glutamate synthase (NADPH) small chain: Pcal_1108.
  L-Glutamine => L-Glutamate. 2 L-Glutamate + NADP+ <=> L-Glutamine + 2-Oxoglutarate + NADPH + H+ (R00114, EC 1.4.1.13). Catalysed by glutamate synthase (NADPH) small chain: Pcal_1108.
